Cyanoamino acid metabolism - Streptococcus merionis
KEGG pathway smen00460
Organism: Streptococcus merionis (Prokaryotes > Bacteria > Bacilli > Streptococcus)
Derived from the reference map by orthology, which does not show that the pathway is active here.
Class: Metabolism > Metabolism of other amino acids

[Reactions]
L-Aspartate => L-Asparagine. ATP + L-Aspartate + Ammonia <=> AMP + Diphosphate + L-Asparagine (R00483, EC 6.3.1.1). Catalysed by aspartate--ammonia ligase: asnA (SAMEA4412692_0077).
L-Asparagine => L-Aspartate. L-Asparagine + H2O <=> L-Aspartate + Ammonia (R00485, EC 3.5.1.1). Catalysed by L-asparaginase: asnB (SAMEA4412692_0257).
Glycine <=> L-Serine. 5,10-Methylenetetrahydrofolate + Glycine + H2O <=> Tetrahydrofolate + L-Serine (R00945, EC 2.1.2.1). Catalysed by glycine hydroxymethyltransferase: glyA (SAMEA4412692_0636).
